Valine, leucine and isoleucine degradation in Sinorhizobium meliloti 1021
Subsystem of EMBL GEMs Sinorhizobium meliloti 1021, a genome-scale metabolic model of Sinorhizobium meliloti 1021. It holds 7 reactions and 5 genes.
The model file names no subsystems; reactions are grouped by the subsystem or pathway that their identifiers have in BiGG, VMH, KEGG or MetaCyc, so a group may be only a fragment of its pathway.

reaction | equation | compartment | EC | gene rule | PMID
ECOAH12: 3-hydroxyacyl-CoA dehydratase (3-hydroxyisobutyryl-CoA) (mitochondria) | H2O + 2-Methylprop-2-enoyl-CoA => (S)-3-Hydroxyisobutyryl-CoA | cytosol | 4.2.1.17 | - | -
ECOAH9ir: 2 Methylprop 2 enoyl CoA  2 Methylbut 2 enoyl CoA | H2O + Trans-2-Methylbut-2-enoyl-CoA <=> (S)-3-Hydroxy-2-methylbutyryl-CoA | cytosol | 4.2.1.17 | - | -
HACD9: 3 hydroxyacyl CoA dehydrogenase  2 Methylacetoacetyl CoA | NAD+ + (S)-3-Hydroxy-2-methylbutyryl-CoA <=> H+ + NADH + 2-Methyl-3-acetoacetyl-CoA | cytosol | 1.1.1.35 | - | -
MACCOAT: 2-Methylacetyl-CoA thiolase | CoA + 2-Methyl-3-acetoacetyl-CoA => Acetyl-CoA + Propanoyl-CoA | cytosol | 2.3.1.9 | NP_387368.1 | -
OIVD1r: 2-oxoisovalerate dehydrogenase (acylating; 4-methyl-2-oxopentaoate) | 4-Methyl-2-oxopentanoate + CoA + NAD+ => CO2 + NADH + Isovaleryl-CoA | cytosol | 1.2.1.25 | NP_387038.1 and NP_387039.1 and NP_387040.1 and NP_387041.1 | -
OIVD2: 2-oxoisovalerate dehydrogenase (acylating; 3-methyl-2-oxobutanoate) | 3-Methyl-2-oxobutanoate + CoA + NAD+ => CO2 + NADH + Isobutyryl-CoA | cytosol | 1.2.1.25 | NP_387038.1 and NP_387039.1 and NP_387040.1 and NP_387041.1 | -
OIVD3: 2-oxoisovalerate dehydrogenase (acylating; 3-methyl-2-oxopentanoate) | (S)-3-Methyl-2-oxopentanoate + CoA + NAD+ => CO2 + NADH + 2-Methylbutanoyl-CoA | cytosol | 1.2.1.25 | NP_387038.1 and NP_387039.1 and NP_387040.1 and NP_387041.1 | -